AGORA2 Bacteroides salyersiae CL02T12C01: Aminobenzoate degradation
Organism: Bacteroides salyersiae CL02T12C01
3 reactions and 8 genes.

1. 4 hydroxybenzoate carboxy lyase phenol forming
   4-hydroxybenzoate + proton <-> Carbon dioxide + Phenol  (cytosol)
   Genes: RB604_RS07795 [WP_025818970.1] or HMPREF1071_RS03640
   MetaNetX MNXR7063

2. Aryl dialkyl phosphate hydrolase
   Aryl dialkyl phosphate + Water <-> Dialkyl phosphate + proton + Phenol  (cytosol)
   Genes: HMPREF1071_RS21560 or WP_007482398.1

3. 4-Nitrophenyl phosphate phosphohydrolase, EC 3.1.3.1, 3.1.3.2, 3.1.3.41
   4-nitrophenyl phosphate(2-) + Water -> proton + hydrogenphosphate + 4-Hydroxynitrobenzene, p-Nitrophenol  (cytosol)
   Genes: HMPREF1071_RS05750 or WP_005924975.1 or RB604_RS06410 [WP_025819142.1] or HMPREF1071_RS01780
   MetaNetX MNXR6332

Genes: RB604_RS07795, HMPREF1071_RS03640, HMPREF1071_RS05750, WP_005924975.1, RB604_RS06410, HMPREF1071_RS01780, HMPREF1071_RS21560, WP_007482398.1